Carbohydrate-active enzymes of one genome, by CAZy family (locus or protein name [GenBank protein]).
Glycoside Hydrolases (GH) in 6 proteins; GlycosylTransferases (GT) in 25 proteins; Carbohydrate Esterases (CE) in 1 proteins; Carbohydrate-Binding Modules (CBM) in 1 proteins

GH3
  CVIC8964_0983 [ARR02393.1]
GH23
  CVIC8964_0615 (SlT) [ARR02031.1]
GH23+CBM50+CBM50
  CVIC8964_1102 (MltD) [ARR02505.1]
GH24
  CVIC8964_0812 [ARR02224.1]
GHnc
  CVIC8964_a0018 [ARR03162.1]
  CVIC8964_1515 [ARR02894.1]
GT2
  CVIC8964_0107 [ARR01552.1]
  CVIC8964_0186 [ARR01623.1]
  CVIC8964_0182 [ARR01619.1]
GT2+GT2
  CVIC8964_1741 [ARR03109.1]
GT4
  CVIC8964_0210 [ARR01647.1]
  CVIC8964_1469 (PglH) [ARR02853.1]
  CVIC8964_1472 (PglA) [ARR02856.1]
  CVIC8964_0108 [ARR01553.1]
  CVIC8964_1468 [ARR02852.1]
  CVIC8964_1740 [ARR03108.1]
  CVIC8964_1470 (PglJ) [ARR02854.1]
  CVIC8964_0106 [ARR01551.1]
GT8
  CVIC8964_0105 [ARR01550.1]
GT9
  CVIC8964_0211 (WaaQ) [ARR01648.1]
  CVIC8964_0213 (WaaC) [ARR01650.1]
  CVIC8964_0209 (WaaF) [ARR01646.1]
GT19
  CVIC8964_0249 (LpxB) [ARR01686.1]
GT28
  CVIC8964_0853 (MurG) [ARR02265.1]
GT30
  CVIC8964_0899 (KdtA) [ARR02310.1]
GT38
  CVIC8964_0172 [ARR01609.1]
GT51
  CVIC8964_1208 (PbpA) [ARR02601.1]
GT66
  CVIC8964_1471 (PglB) [ARR02855.1]
GT107+GT107
  CVIC8964_1647 (KpsC) [ARR03020.1]
GT119
  CVIC8964_0571 (RodA) [ARR01987.1]
  CVIC8964_0852 (FtsW) [ARR02264.1]
CE11
  CVIC8964_1542 (LpxC) [ARR02921.1]

Name of this entry: Campylobacter sp. RM8964.